MapMan bin: Photosynthesis > photophosphorylation > cyclic electron flow > PGR5-PGRL1 complex > component PGR5
Species: Ananas comosus
Database: MapMan bin assignment (PLAZA 5.0)
Identifier: 1.1.6.1.1
Parent bin: Photosynthesis > photophosphorylation > cyclic electron flow > PGR5-PGRL1 complex

Genes assigned to this bin (2):
- LOC109703740 (protein PROTON GRADIENT REGULATION 5, chloroplastic)
- LOC109727065 (protein PROTON GRADIENT REGULATION 5, chloroplastic-like)
